Cell division > cytokinesis > phragmoplast microtubule organization > protein kinase (RUK)
Marchantia polymorpha, MapMan bin assignment (MapMan store resource 538)

Identifier: 13.4.3.3
Parent bin: Cell division > cytokinesis > phragmoplast microtubule organization

Genes assigned to this bin (1):
- mapoly0072s0051
